Menaquinone biosynthesis in Pauljensenia hongkongensis

Class: Quinol/quinone metabolism. Proteins placed by automatic annotation (unreviewed entries).

Sub-pathway: menaquinol from 1,4-dihydroxy-2-naphthoate
Step 1 of 2: 1,4-dihydroxy-2-naphthoate polyprenyltransferase (EC 2.5.1.74). Genes: menA (BH719_08370, A0A1D8B420)
  an all-trans-polyprenyl diphosphate + 1,4-dihydroxy-2-naphthoate + H(+) = a 2-demethylmenaquinol + CO2 + diphosphate [RHEA:26478]
Step 2 of 2: demethylmenaquinone methyltransferase (EC 2.1.1.163). Genes: menG (BH719_08445, A0A1D8B3Z8)
  a 2-demethylmenaquinol + S-adenosyl-L-methionine = a menaquinol + S-adenosyl-L-homocysteine + H(+) [RHEA:42640]

Not placed at a step:
Member: o-succinylbenzoate synthase (EC 4.2.1.113). Genes: menC (BH719_08420, A0A1D8B430)
  (1R,6R)-6-hydroxy-2-succinyl-cyclohexa-2,4-diene-1-carboxylate = 2-succinylbenzoate + H2O [RHEA:10196]
Member: 1,4-dihydroxy-2-naphthoyl-CoA synthase (EC 4.1.3.36). Genes: menB (BH719_08415, A0A1D8B3Y9)
  2-succinylbenzoyl-CoA + H(+) = 1,4-dihydroxy-2-naphthoyl-CoA + H2O [RHEA:26562]
